# Porphyrin metabolism - Thamnophis sirtalis (common garter snake)
KEGG pathway tsr00860
Organism: Thamnophis sirtalis (common garter snake) (Eukaryotes > Animals > Reptiles > Squamata)
Derived from the reference map by orthology, which does not show that the pathway is active here.
Only part of this genome's gene assignments is listed here.
Class: Metabolism > Metabolism of cofactors and vitamins

[Heme biosynthesis, plants and bacteria, glutamate => heme (module M00121, partly present)]
(1) L-Glutamate => L-Glutamyl-tRNA(Glu). tRNA(Glu) + L-Glutamate + ATP <=> L-Glutamyl-tRNA(Glu) + Diphosphate + AMP (R05578, EC 6.1.1.17). Catalysed by glutamyl-tRNA synthetase: EARS2 (106553446); bifunctional glutamyl/prolyl-tRNA synthetase: EPRS1 (106547182).
(2) L-Glutamyl-tRNA(Glu) => (S)-4-Amino-5-oxopentanoate. Reaction R04109.
(3) (S)-4-Amino-5-oxopentanoate => 5-Aminolevulinate. Reaction R02272.
(4) 5-Aminolevulinate => Porphobilinogen. 2 5-Aminolevulinate <=> Porphobilinogen + 2 H2O (R00036, EC 4.2.1.24). Catalysed by porphobilinogen synthase: ALAD (106548820).
(5) Porphobilinogen => Hydroxymethylbilane. 4 Porphobilinogen + H2O <=> Hydroxymethylbilane + 4 Ammonia (R00084, EC 2.5.1.61). Catalysed by hydroxymethylbilane synthase: HMBS (106540643).
(6) Hydroxymethylbilane => Uroporphyrinogen III. Hydroxymethylbilane <=> Uroporphyrinogen III + H2O (R03165, EC 4.2.1.75). Catalysed by uroporphyrinogen-III synthase: UROS (106543141).
(7) Uroporphyrinogen III => Coproporphyrinogen III. Uroporphyrinogen III <=> Coproporphyrinogen III + 4 CO2 (R03197, EC 4.1.1.37). Catalysed by uroporphyrinogen decarboxylase: UROD (106548835).
(8) Coproporphyrinogen III => Protoporphyrinogen IX. Coproporphyrinogen III + Oxygen <=> Protoporphyrinogen IX + 2 CO2 + 2 H2O (R03220, EC 1.3.3.3). Catalysed by coproporphyrinogen III oxidase: CPOX (106539871).
(9) Protoporphyrinogen IX => Protoporphyrin. Reaction R03222 or R09489 or R12605.
(10) Protoporphyrin => Heme. Reaction R00310.

[Further reactions]
Cob(II)yrinate a,c diamide => Adenosyl cobyrinate a,c diamide. 2 ATP + 2 Cob(II)yrinate a,c diamide + [Reduced NADPH---hemoprotein reductase] <=> 2 Triphosphate + 2 Adenosyl cobyrinate a,c diamide + [Oxidized NADPH---hemoprotein reductase] (R12184, EC 2.5.1.17). Catalysed by cob(I)alamin adenosyltransferase: MMAB (106557277).
Glycine => 5-Aminolevulinate. Succinyl-CoA + Glycine <=> 5-Aminolevulinate + CoA + CO2 (R00830, EC 2.3.1.37). Catalysed by 5-aminolevulinate synthase: ALAS1 (106542516), ALAS2 (106554005).
Cob(I)yrinate a,c diamide => Adenosyl cobyrinate a,c diamide. Cob(I)yrinate a,c diamide + ATP <=> Adenosyl cobyrinate a,c diamide + Triphosphate (R05220, EC 2.5.1.17). Catalysed by cob(I)alamin adenosyltransferase: MMAB.
Uroporphyrinogen I => Coproporphyrinogen I. Uroporphyrinogen I <=> Coproporphyrinogen I + 4 CO2 (R04972, EC 4.1.1.37). Catalysed by uroporphyrinogen decarboxylase: UROD.
Heme <=> Biliverdin + Fe2+. Heme + 3 [Reduced NADPH---hemoprotein reductase] + 3 Oxygen <=> Biliverdin + CO + Fe2+ + 3 [Oxidized NADPH---hemoprotein reductase] + 3 H2O (R00311, EC 1.14.14.18). Catalysed by heme oxygenase 1: HMOX1 (106538506); heme oxygenase 2: HMOX2 (106556179).
Fe2+ => Fe3+. Oxygen + 4 Fe2+ + 4 H+ <=> 4 Fe3+ + 2 H2O (R00078, EC 1.16.3.1). Catalysed by ferritin heavy chain: FTH1 (106538437), 106538720, 106553650; ceruloplasmin: CP (106551881); hephaestin: HEPH (106549371); frataxin: FXN (106537989).
Biliverdin => Bilirubin. Bilirubin + NAD+ <=> Biliverdin + NADH + H+ (R02391, EC 1.3.1.24). Catalysed by biliverdin reductase: BLVRA (106554646); biliverdin reductase / flavin reductase: BLVRB (106541075).
Bilirubin => Bilirubin beta-diglucuronide. 2 UDP-glucuronate + Bilirubin <=> 2 UDP + Bilirubin beta-diglucuronide (R02389, EC 2.4.1.17). Catalysed by glucuronosyltransferase: UGT1A1 (106542134), 106554926.
Bilirubin beta-diglucuronide => D-Urobilinogen. Bilirubin beta-diglucuronide + 2 H2O + 3 Reduced acceptor <=> D-Urobilinogen + 2 D-Glucuronate + 3 Acceptor (R04979, EC 3.2.1.31). Catalysed by beta-glucuronidase: GUSB (106543827).
Biliverdin => Bilirubin. Bilirubin + NADP+ <=> Biliverdin + NADPH + H+ (R02393, EC 1.3.1.24). Catalysed by biliverdin reductase: BLVRA; biliverdin reductase / flavin reductase: BLVRB.
Heme => Cytochrome c. Cytochrome c <=> Apocytochrome c + Heme (R02480, EC 4.4.1.17). Catalysed by cytochrome c heme-lyase: HCCS (106545327).
Heme => Heme O. Heme + H2O + trans,trans-Farnesyl diphosphate <=> Heme O + Diphosphate (R07411, EC 2.5.1.141). Catalysed by heme o synthase: COX10 (106538976).
Heme O => Heme A. Heme O + H2O + 2 Acceptor <=> Heme A + 2 Reduced acceptor (R07412, EC 1.17.99.9). Catalysed by heme a synthase: COX15 (106537849).
Cob(I)alamin => Cobamide coenzyme. ATP + Cob(I)alamin <=> Triphosphate + Cobamide coenzyme (R01492, EC 2.5.1.17). Catalysed by cob(I)alamin adenosyltransferase: MMAB.
Cobinamide => Adenosyl cobinamide. ATP + Cobinamide <=> Triphosphate + Adenosyl cobinamide (R07268, EC 2.5.1.17). Catalysed by cob(I)alamin adenosyltransferase: MMAB.
